Tyrosine metabolism in Parafilimonas terrae DSM 28286
Subsystem of EMBL GEMs Parafilimonas terrae DSM 28286, a genome-scale metabolic model of Parafilimonas terrae DSM 28286. It holds 5 reactions and 4 genes.
The model file names no subsystems; reactions are grouped by the subsystem or pathway that their identifiers have in BiGG, VMH, KEGG or MetaCyc, so a group may be only a fragment of its pathway.

1. 4 Hydroxyphenylpyruvateoxygen oxidoreductase (34HPPOR), EC 1.13.11.27
   3-(4-Hydroxyphenyl)pyruvate + O2 -> CO2 + Homogentisate  (cytosol)
   Genes: WP_090654132.1

2. Homogentisateoxygen 1 2 oxidoreductase  decyclizing (HGNTOR), EC 1.13.11.5
   O2 + Homogentisate -> H+ + 4 Maleylacetoacetate  (cytosol)
   Genes: WP_090656156.1

3. Maleylacetoacetate isomerase (MACACI), EC 5.2.1.2
   4 Maleylacetoacetate -> 4 Fumarylacetoacetate  (cytosol)

4. Fumarylacetoacetase (FUMAC), EC 3.7.1.2
   H2O + 4 Fumarylacetoacetate -> Acetoacetate + Fumarate + H+  (cytosol)
   Genes: WP_090659899.1

5. 2-hydroxyhepta-2,4-diene-1,7-dioate isomerase (HHDDI)
   2-Hydroxyhepta-2-4-dienedioate <-> 2-Oxohept-3-ene-1,7-dioate  (cytosol)
   Genes: WP_090663262.1